# Pyrimidine metabolism - Clostridium diolis
KEGG pathway cdy00240
Organism: Clostridium diolis (Prokaryotes > Bacteria > Clostridia > Clostridium)
The steps and any description are KEGG's general ones. This genome's genes are matched to them by orthology.
Class: Metabolism > Nucleotide metabolism

Pyrimidine deoxyribonucleotide biosynthesis, UDP => dTTP (module M00938, complete in this genome):
1. UDP => dUDP. dUDP + Thioredoxin disulfide + H2O <=> Thioredoxin + UDP (R02018, EC 1.17.4.1). Catalysed by ribonucleoside-diphosphate reductase alpha chain: F3K33_01135; ribonucleoside-diphosphate reductase beta chain: F3K33_01140.
2. dUDP <=> dUTP. ATP + dUDP <=> ADP + dUTP (R02331, EC 2.7.4.6). Catalysed by nucleoside-diphosphate kinase: F3K33_21670.
3. dUTP => dUMP. dUTP + H2O <=> dUMP + Diphosphate (R02100, EC 3.6.1.23). Catalysed by dUTP diphosphatase: F3K33_03710.
4. dUMP => dTMP. dUMP + 5,10-Methylenetetrahydrofolate <=> Dihydrofolate + dTMP (R02101, EC 2.1.1.45). Catalysed by thymidylate synthase: F3K33_25455.
5. dTMP => dTDP. ATP + dTMP <=> ADP + dTDP (R02094, EC 2.7.4.9). Catalysed by dTMP kinase: F3K33_00725.
6. dTDP <=> dTTP. ATP + dTDP <=> ADP + dTTP (R02093, EC 2.7.4.6). Catalysed by nucleoside-diphosphate kinase: F3K33_21670.

Pyrimidine ribonucleotide biosynthesis, UMP => UDP/UTP,CDP/CTP (module M00052, complete in this genome):
1. UMP <=> UDP. ATP + UMP <=> ADP + UDP (R00158, EC 2.7.4.22). Catalysed by uridylate kinase: F3K33_06400.
2. UDP <=> UTP. ATP + UDP <=> ADP + UTP (R00156, EC 2.7.4.6). Catalysed by nucleoside-diphosphate kinase: F3K33_21670.
3. UTP => CTP. ATP + UTP + Ammonia <=> ADP + Orthophosphate + CTP (R00571, EC 6.3.4.2). Catalysed by CTP synthase: F3K33_02290. Alternatively: ATP + UTP + L-Glutamine + H2O <=> ADP + Orthophosphate + CTP + L-Glutamate (R00573, EC 6.3.4.2). Catalysed by CTP synthase: F3K33_02290.
4. CTP <=> CDP. ATP + CDP <=> ADP + CTP (R00570, EC 2.7.4.6). Catalysed by nucleoside-diphosphate kinase: F3K33_21670.

Deoxyribonucleotide biosynthesis, ADP/GDP/CDP/UDP => dATP/dGTP/dCTP/dUTP (module M00053, complete in this genome):
1. ADP => dADP. dADP + Thioredoxin disulfide + H2O <=> Thioredoxin + ADP (R02017, EC 1.17.4.1). Catalysed by ribonucleoside-diphosphate reductase alpha chain: F3K33_01135; ribonucleoside-diphosphate reductase beta chain: F3K33_01140.
2. dADP => dATP. ATP + dADP <=> ADP + dATP (R01137, EC 2.7.4.6). Catalysed by nucleoside-diphosphate kinase: F3K33_21670.
3. New starting compound: GDP => dGDP. dGDP + Thioredoxin disulfide + H2O <=> GDP + Thioredoxin (R02019, EC 1.17.4.1). Catalysed by ribonucleoside-diphosphate reductase alpha chain: F3K33_01135; ribonucleoside-diphosphate reductase beta chain: F3K33_01140.
4. dGDP => dGTP. ATP + dGDP <=> ADP + dGTP (R01857, EC 2.7.4.6). Catalysed by nucleoside-diphosphate kinase: F3K33_21670.
5. New starting compound: CDP => dCDP. dCDP + Thioredoxin disulfide + H2O <=> Thioredoxin + CDP (R02024, EC 1.17.4.1). Catalysed by ribonucleoside-diphosphate reductase alpha chain: F3K33_01135; ribonucleoside-diphosphate reductase beta chain: F3K33_01140.
6. dCDP <=> dCTP. ATP + dCDP <=> ADP + dCTP (R02326, EC 2.7.4.6). Catalysed by nucleoside-diphosphate kinase: F3K33_21670.
7. New starting compound: UDP => dUDP. Reaction R02018 (F3K33_01135, F3K33_01140), as in step 1 of module M00938.
8. dUDP <=> dUTP. Reaction R02331 (F3K33_21670), as in step 2 of module M00938.

Pyrimidine degradation, uracil => beta-alanine, thymine => 3-aminoisobutanoate (module M00046, partly present):
1. Uracil <=> 5,6-Dihydrouracil. 5,6-Dihydrouracil + NAD+ <=> Uracil + NADH + H+ (R00977, EC 1.3.1.1). Catalysed by dihydropyrimidine dehydrogenase (NAD+) subunit PreA: preA (F3K33_09640).
2. 5,6-Dihydrouracil <=> 3-Ureidopropionate. 5,6-Dihydrouracil + H2O <=> 3-Ureidopropionate (R02269, EC 3.5.2.2). Catalysed by dihydropyrimidinase: F3K33_02720, hydA (F3K33_09635), hydA (F3K33_09825).
3. 3-Ureidopropionate => beta-Alanine. 3-Ureidopropionate + H2O <=> beta-Alanine + CO2 + Ammonia (R00905, EC 3.5.1.6). Catalysed by beta-ureidopropionase: F3K33_11700; beta-ureidopropionase / N-carbamoyl-L-amino-acid hydrolase: F3K33_09645.
4. New starting compound: Thymine <=> (R)-5,6-Dihydrothymine. (R)-5,6-Dihydrothymine + NAD+ <=> Thymine + NADH + H+ (R11026, EC 1.3.1.1). Catalysed by dihydropyrimidine dehydrogenase (NAD+) subunit PreA: preA.
5. (R)-5,6-Dihydrothymine <=> (R)-3-Ureidoisobutyrate. (R)-5,6-Dihydrothymine + H2O <=> (R)-3-Ureidoisobutyrate (R03055, EC 3.5.2.2). Catalysed by dihydropyrimidinase: F3K33_02720, hydA.
6. (R)-3-Ureidoisobutyrate => (R)-3-Amino-2-methylpropanoate. (R)-3-Ureidoisobutyrate + H2O <=> (R)-3-Amino-2-methylpropanoate + CO2 + Ammonia (R04666, EC 3.5.1.6). Catalysed by beta-ureidopropionase: F3K33_11700; beta-ureidopropionase / N-carbamoyl-L-amino-acid hydrolase: F3K33_09645.

De novo pyrimidine biosynthesis, glutamine (+ PRPP) => UMP (module M00051, partly present):
1. L-Glutamine => Carbamoyl phosphate. 2 ATP + L-Glutamine + HCO3- + H2O <=> 2 ADP + Orthophosphate + L-Glutamate + Carbamoyl phosphate (R00575, EC 6.3.5.5). Catalysed by carbamoyl-phosphate synthase large subunit: carB (F3K33_00195); carbamoyl-phosphate synthase small subunit: carA (F3K33_00190).
2. Carbamoyl phosphate => N-Carbamoyl-L-aspartate. Carbamoyl phosphate + L-Aspartate <=> Orthophosphate + N-Carbamoyl-L-aspartate (R01397, EC 2.1.3.2). Catalysed by aspartate carbamoyltransferase catalytic subunit: pyrB (F3K33_05250).
3. N-Carbamoyl-L-aspartate <=> (S)-Dihydroorotate. (S)-Dihydroorotate + H2O <=> N-Carbamoyl-L-aspartate (R01993, EC 3.5.2.3). Catalysed by dihydroorotase: F3K33_05260.
4. (S)-Dihydroorotate <=> Orotate. (S)-Dihydroorotate + NAD+ <=> Orotate + H+ + NADH (R01869, EC 1.3.1.14). Catalysed by dihydroorotate dehydrogenase electron transfer subunit: F3K33_05270; dihydroorotate dehydrogenase (NAD+) catalytic subunit: F3K33_05275.
5. Orotate + 5-Phospho-alpha-D-ribose 1-diphosphate <=> Orotidine 5'-phosphate. Orotidine 5'-phosphate + Diphosphate <=> Orotate + 5-Phospho-alpha-D-ribose 1-diphosphate (R01870, EC 2.4.2.10). Catalysed by orotate phosphoribosyltransferase: pyrE (F3K33_05280).
6. Orotidine 5'-phosphate => UMP. Orotidine 5'-phosphate <=> UMP + CO2 (R00965, EC 4.1.1.23). Catalysed by orotidine-5'-phosphate decarboxylase: pyrF (F3K33_05265).

Further reactions:
- Uracil => UMP. UMP + Diphosphate <=> Uracil + 5-Phospho-alpha-D-ribose 1-diphosphate (R00966, EC 2.4.2.9). Catalysed by uracil phosphoribosyltransferase: F3K33_02340; pyrimidine operon attenuation protein / uracil phosphoribosyltransferase: pyrR (F3K33_08275).
- UMP => Uridine. UMP + H2O <=> Uridine + Orthophosphate (R00963, EC 3.1.3.5). Catalysed by 5'/3'-nucleotidase: surE (F3K33_05285); 2',3'-cyclic-nucleotide 2'-phosphodiesterase / 3'-nucleotidase / 5'-nucleotidase: F3K33_03605.
- Uridine => UMP. ATP + Uridine <=> ADP + UMP (R00964, EC 2.7.1.48). Catalysed by uridine kinase: F3K33_08090, F3K33_14480, F3K33_23065.
- Uridine => UMP. UTP + Uridine <=> UDP + UMP (R00967). Catalysed by uridine kinase: F3K33_08090, F3K33_14480, F3K33_23065.
- Uridine => UMP. GTP + Uridine <=> GDP + UMP (R00968, EC 2.7.1.48). Catalysed by uridine kinase: F3K33_08090, F3K33_14480, F3K33_23065.
- Uridine => UMP. ITP + Uridine <=> IDP + UMP (R00970). Catalysed by uridine kinase: F3K33_08090, F3K33_14480, F3K33_23065.
- Uridine <=> Uracil. Uridine + Orthophosphate <=> Uracil + alpha-D-Ribose 1-phosphate (R01876, EC 2.4.2.2, 2.4.2.3). Catalysed by uridine phosphorylase: udp (F3K33_15865); purine/pyrimidine-nucleoside phosphorylase: F3K33_08885.
- Uridine => UMP. dGTP + Uridine <=> dGDP + UMP (R01880). Catalysed by uridine kinase: F3K33_08090, F3K33_14480, F3K33_23065.
- Uridine => UMP. dTTP + Uridine <=> dTDP + UMP (R02097). Catalysed by uridine kinase: F3K33_08090, F3K33_14480, F3K33_23065.
- Uridine => UMP. dCTP + Uridine <=> dCDP + UMP (R02327). Catalysed by uridine kinase: F3K33_08090, F3K33_14480, F3K33_23065.
- Uridine => UMP. dUTP + Uridine <=> dUDP + UMP (R02332). Catalysed by uridine kinase: F3K33_08090, F3K33_14480, F3K33_23065.
- dUMP => dUDP. ATP + dUMP <=> ADP + dUDP (R02098, EC 2.7.4.9). Catalysed by dTMP kinase: F3K33_00725.
- dUMP => Deoxyuridine. dUMP + H2O <=> Deoxyuridine + Orthophosphate (R02102, EC 3.1.3.5). Catalysed by 5'/3'-nucleotidase: surE; 2',3'-cyclic-nucleotide 2'-phosphodiesterase / 3'-nucleotidase / 5'-nucleotidase: F3K33_03605.
- Deoxyuridine => dUMP. ATP + Deoxyuridine <=> ADP + dUMP (R02099, EC 2.7.1.21). Catalysed by thymidine kinase: F3K33_02310.
- Deoxyuridine <=> Uracil. Deoxyuridine + Orthophosphate <=> Uracil + 2-Deoxy-D-ribose 1-phosphate (R02484, EC 2.4.2.3). Catalysed by uridine phosphorylase: udp.
- dTMP => Thymidine. dTMP + H2O <=> Thymidine + Orthophosphate (R01569, EC 3.1.3.5). Catalysed by 5'/3'-nucleotidase: surE; 2',3'-cyclic-nucleotide 2'-phosphodiesterase / 3'-nucleotidase / 5'-nucleotidase: F3K33_03605.
- Thymidine => dTMP. ATP + Thymidine <=> ADP + dTMP (R01567, EC 2.7.1.21). Catalysed by thymidine kinase: F3K33_02310.
- Thymidine <=> Thymine + 2-Deoxy-D-ribose 1-phosphate. Thymidine + Orthophosphate <=> Thymine + 2-Deoxy-D-ribose 1-phosphate (R01570, EC 2.4.2.2). Catalysed by purine/pyrimidine-nucleoside phosphorylase: F3K33_08885.
- UTP => dUTP. UTP + Formate <=> dUTP + CO2 + H2O (R11635, EC 1.1.98.6). Catalysed by ribonucleoside-triphosphate reductase (formate): F3K33_00390.
- Cytosine <=> Cytidine. Cytidine + Orthophosphate <=> Cytosine + alpha-D-Ribose 1-phosphate (R02296, EC 2.4.2.2). Catalysed by purine/pyrimidine-nucleoside phosphorylase: F3K33_08885.
- Cytidine => CMP. ATP + Cytidine <=> ADP + CMP (R00513, EC 2.7.1.48). Catalysed by uridine kinase: F3K33_08090, F3K33_14480, F3K33_23065.
- CMP => Cytidine. CMP + H2O <=> Cytidine + Orthophosphate (R00511, EC 3.1.3.5). Catalysed by 5'/3'-nucleotidase: surE; 2',3'-cyclic-nucleotide 2'-phosphodiesterase / 3'-nucleotidase / 5'-nucleotidase: F3K33_03605.
- Cytidine => CMP. UTP + Cytidine <=> UDP + CMP (R00516). Catalysed by uridine kinase: F3K33_08090, F3K33_14480, F3K33_23065.
- CMP <=> CDP. ATP + CMP <=> ADP + CDP (R00512, EC 2.7.4.25). Catalysed by CMP/dCMP kinase: F3K33_13000.
- dCMP => dUMP. dCMP + H2O <=> dUMP + Ammonia (R01663, EC 3.5.4.12). Catalysed by dCMP deaminase: F3K33_02345.
- dCMP => Deoxycytidine. dCMP + H2O <=> Deoxycytidine + Orthophosphate (R01664, EC 3.1.3.5). Catalysed by 5'/3'-nucleotidase: surE; 2',3'-cyclic-nucleotide 2'-phosphodiesterase / 3'-nucleotidase / 5'-nucleotidase: F3K33_03605.
- dCMP <=> dCDP. ATP + dCMP <=> ADP + dCDP (R01665, EC 2.7.4.25). Catalysed by CMP/dCMP kinase: F3K33_13000.
- 2'-Deoxy-5-hydroxymethylcytidine-5'-diphosphate => 2'-Deoxy-5-hydroxymethylcytidine-5'-triphosphate. 2'-Deoxy-5-hydroxymethylcytidine-5'-diphosphate + ATP <=> 2'-Deoxy-5-hydroxymethylcytidine-5'-triphosphate + ADP (R00139, EC 2.7.4.6). Catalysed by nucleoside-diphosphate kinase: F3K33_21670.
- Deoxycytidine => Deoxyuridine. Deoxycytidine + H2O <=> Deoxyuridine + Ammonia (R02485, EC 3.5.4.5). Catalysed by cytidine deaminase: F3K33_13600, cdd (F3K33_15860), F3K33_17425.
- dCTP => dUTP. dCTP + H2O <=> dUTP + Ammonia (R02325, EC 3.5.4.13). Catalysed by dCTP deaminase: dcd (F3K33_01825), F3K33_23415.
- Cytidine => CMP. GTP + Cytidine <=> GDP + CMP (R00517, EC 2.7.1.48). Catalysed by uridine kinase: F3K33_08090, F3K33_14480, F3K33_23065.
- Cytidine => CMP. dATP + Cytidine <=> dADP + CMP (R01548). Catalysed by uridine kinase: F3K33_08090, F3K33_14480, F3K33_23065.
- Cytidine => Uridine. Cytidine + H2O <=> Uridine + Ammonia (R01878, EC 3.5.4.5). Catalysed by cytidine deaminase: F3K33_13600, cdd, F3K33_17425.
- Cytidine => CMP. dGTP + Cytidine <=> dGDP + CMP (R02091). Catalysed by uridine kinase: F3K33_08090, F3K33_14480, F3K33_23065.
- Cytidine => CMP. dCTP + Cytidine <=> dCDP + CMP (R02371). Catalysed by uridine kinase: F3K33_08090, F3K33_14480, F3K33_23065.
- Cytidine => CMP. dUTP + Cytidine <=> dUDP + CMP (R02372). Catalysed by uridine kinase: F3K33_08090, F3K33_14480, F3K33_23065.
- CTP => dCTP. CTP + Formate <=> dCTP + CO2 + H2O (R11636, EC 1.1.98.6). Catalysed by ribonucleoside-triphosphate reductase (formate): F3K33_00390.
- 2',3'-Cyclic UMP => 3'-UMP. 2',3'-Cyclic UMP + H2O <=> 3'-UMP (R03538, EC 3.1.4.16). Catalysed by 2',3'-cyclic-nucleotide 2'-phosphodiesterase / 3'-nucleotidase / 5'-nucleotidase: F3K33_03605.
- 3'-UMP => Uridine. 3'-UMP + H2O <=> Uridine + Orthophosphate (R01877, EC 3.1.3.6). Catalysed by 5'/3'-nucleotidase: surE; 2',3'-cyclic-nucleotide 2'-phosphodiesterase / 3'-nucleotidase / 5'-nucleotidase: F3K33_03605.
- 2',3'-Cyclic CMP => 3'-CMP. 2',3'-Cyclic CMP + H2O <=> 3'-CMP (R03929, EC 3.1.4.16). Catalysed by 2',3'-cyclic-nucleotide 2'-phosphodiesterase / 3'-nucleotidase / 5'-nucleotidase: F3K33_03605.
- 3'-CMP => Cytidine. 3'-CMP + H2O <=> Cytidine + Orthophosphate (R02370, EC 3.1.3.6). Catalysed by 5'/3'-nucleotidase: surE; 2',3'-cyclic-nucleotide 2'-phosphodiesterase / 3'-nucleotidase / 5'-nucleotidase: F3K33_03605.

Modules complete in this genome:
- Pyrimidine ribonucleotide biosynthesis, UMP => UDP/UTP,CDP/CTP (M00052)
- Deoxyribonucleotide biosynthesis, ADP/GDP/CDP/UDP => dATP/dGTP/dCTP/dUTP (M00053)
- Pyrimidine deoxyribonucleotide biosynthesis, UDP => dTTP (M00938)
